MapMan bin: Chromatin organisation > nucleosome remodeling > other chromatin remodeling activities > SSO1653-like group
Species: Prasinoderma coloniale
Database: MapMan bin assignment (PLAZA 5.0)
Identifier: 12.4.8.2
Parent bin: Chromatin organisation > nucleosome remodeling > other chromatin remodeling activities
Child terms with annotated genes: Chromatin organisation > nucleosome remodeling > other chromatin remodeling activities > SSO1653-like group > chromatin remodeling factor (SHPRH) (2); Chromatin organisation > nucleosome remodeling > other chromatin remodeling activities > SSO1653-like group > chromatin remodeling factor (Mot1) (1); Chromatin organisation > nucleosome remodeling > other chromatin remodeling activities > SSO1653-like group > chromatin remodeling factor (ERCC6) (1)

Chromatin organisation > nucleosome remodeling > other chromatin remodeling activities > SSO1653-like group > chromatin remodeling factor (SHPRH) (2):
PRCOL_00000400, PRCOL_00006526

Chromatin organisation > nucleosome remodeling > other chromatin remodeling activities > SSO1653-like group > chromatin remodeling factor (Mot1) (1):
PRCOL_00001942

Chromatin organisation > nucleosome remodeling > other chromatin remodeling activities > SSO1653-like group > chromatin remodeling factor (ERCC6) (1):
PRCOL_00006245
